Pathway: Terpenoid backbone biosynthesis - Paenimyroides aestuarii
KEGG pathway paae00900
Organism: Paenimyroides aestuarii (Prokaryotes > Bacteria > Bacteroidota > Paenimyroides)
Genes are placed on KEGG's reference pathway by orthology. The organism may not use every step.
Class: Metabolism > Metabolism of terpenoids and polyketides

Terpenoids, also known as isoprenoids, are a large class of natural products consisting of isoprene (C5) units. There are two biosynthetic pathways, the mevalonate pathway and the non-mevalonate pathway or the MEP/DOXP pathway, for the terpenoid building blocks: isopentenyl diphosphate (IPP) and dimethylallyl diphosphate (DMAPP). The action of prenyltransferases then generates higher-order building blocks: geranyl diphosphate (GPP), farsenyl diphosphate (FPP), and geranylgeranyl diphosphate (GGPP), which are the precursors of monoterpenoids (C10), sesquiterpenoids (C15), and diterpenoids (C20), respectively. Condensation of these building blocks gives rise to the precursors of sterols (C30) and carotenoids (C40). The MEP/DOXP pathway is absent in higher animals and fungi, but in green plants the MEP/DOXP and mevalonate pathways co-exist in separate cellular compartments. The MEP/DOXP pathway, operating in the plastids, is responsible for the formation of essential oil monoterpenes and linalyl acetate, some sesquiterpenes, diterpenes, and carotenoids and phytol. The mevalonate pathway, operating in the cytosol, gives rise to triterpenes, sterols, and most sesquiterpenes.

C10-C20 isoprenoid biosynthesis, bacteria (module M00364, complete in this genome)
(1) Dimethylallyl diphosphate + Isopentenyl diphosphate => Geranyl diphosphate. Dimethylallyl diphosphate + Isopentenyl diphosphate <=> Diphosphate + Geranyl diphosphate (R01658, EC 2.5.1.1). Catalysed by geranylgeranyl diphosphate synthase, type II: NPX36_08525.
(2) Geranyl diphosphate + Isopentenyl diphosphate => trans,trans-Farnesyl diphosphate. Geranyl diphosphate + Isopentenyl diphosphate <=> Diphosphate + trans,trans-Farnesyl diphosphate (R02003, EC 2.5.1.10). Catalysed by geranylgeranyl diphosphate synthase, type II: NPX36_08525.
(3) trans,trans-Farnesyl diphosphate + Isopentenyl diphosphate => Geranylgeranyl diphosphate. trans,trans-Farnesyl diphosphate + Isopentenyl diphosphate <=> Diphosphate + Geranylgeranyl diphosphate (R02061, EC 2.5.1.29). Catalysed by geranylgeranyl diphosphate synthase, type II: NPX36_08525.

C5 isoprenoid biosynthesis, mevalonate pathway (module M00095, partly present)
(1) Acetyl-CoA <=> Acetoacetyl-CoA. 2 Acetyl-CoA <=> CoA + Acetoacetyl-CoA (R00238, EC 2.3.1.9). Catalysed by acetyl-CoA C-acetyltransferase: NPX36_10495.
(2) Acetoacetyl-CoA + Acetyl-CoA => (S)-3-Hydroxy-3-methylglutaryl-CoA. Reaction R01978. No gene is listed for this step.
(3) (S)-3-Hydroxy-3-methylglutaryl-CoA => (R)-Mevalonate. Reaction R02082. No gene is listed for this step.
(4) (R)-Mevalonate => (R)-5-Phosphomevalonate. ATP + (R)-Mevalonate <=> ADP + (R)-5-Phosphomevalonate (R02245, EC 2.7.1.36). Catalysed by mevalonate kinase: NPX36_09270.
(5) (R)-5-Phosphomevalonate => (R)-5-Diphosphomevalonate. Reaction R03245. No gene is listed for this step.
(6) (R)-5-Diphosphomevalonate => Isopentenyl diphosphate. ATP + (R)-5-Diphosphomevalonate <=> ADP + Orthophosphate + Isopentenyl diphosphate + CO2 (R01121, EC 4.1.1.33). Catalysed by diphosphomevalonate decarboxylase: NPX36_09260.
(7) Isopentenyl diphosphate <=> Dimethylallyl diphosphate (R01123, EC 5.3.3.2). Catalysed by isopentenyl-diphosphate Delta-isomerase: idi (NPX36_14105).

Further reactions
* (S)-3-Hydroxy-3-methylglutaryl-CoA <=> (R)-Mevalonate. (R)-Mevalonate + CoA + 2 NAD+ <=> (S)-3-Hydroxy-3-methylglutaryl-CoA + 2 NADH + 2 H+ (R02081, EC 1.1.1.88). Catalysed by hydroxymethylglutaryl-CoA reductase: NPX36_08775.
* D-Glyceraldehyde 3-phosphate + Pyruvate <=> 1-Deoxy-D-xylulose 5-phosphate. Pyruvate + D-Glyceraldehyde 3-phosphate <=> 1-Deoxy-D-xylulose 5-phosphate + CO2 (R05636, EC 2.2.1.7). Catalysed by 1-deoxy-D-xylulose-5-phosphate synthase: NPX36_01970.
* trans,trans-Farnesyl diphosphate => di-trans,poly-cis-Undecaprenyl diphosphate. trans,trans-Farnesyl diphosphate + 8 Isopentenyl diphosphate <=> di-trans,poly-cis-Undecaprenyl diphosphate + 8 Diphosphate (R06447, EC 2.5.1.31). Catalysed by undecaprenyl diphosphate synthase: NPX36_08215.

Modules complete in this genome
* C10-C20 isoprenoid biosynthesis, bacteria (M00364)
